A KEGG organism pathway
Organism: Facklamia hominis (Prokaryotes > Bacteria > Bacilli > Facklamia)
Projected from a reference pathway through KEGG orthologs, so not all of it need apply to this organism.

[Genes]
R0V13_06335: tRNA-Met [K14230]
R0V13_06365: tRNA-Met [K14230]
R0V13_06375: tRNA-Ile [K14230]
R0V13_06380: tRNA-Met [K14230]
dnaK (R0V13_04385): molecular chaperone DnaK [K04043]
groL (R0V13_00555): chaperonin GroEL [K04077; EC 5.6.1.7]

The pathway described above: Integrated stress response (ISR) signaling pathway - Facklamia hominis
KEGG pathway fhm04156
Class: Cellular Processes > Cell growth and death
